L-histidine biosynthesis in Psychrobacter piscatorii

Class: Amino-acid biosynthesis. Proteins placed by automatic annotation (unreviewed entries).

Sub-pathway: L-histidine from 5-phospho-alpha-D-ribose 1-diphosphate
Step 1 of 9: ATP phosphoribosyltransferase (EC 2.4.2.17). Genes: hisG (AS194_11160, A0A0T6DPD1)
  1-(5-phospho-beta-D-ribosyl)-ATP + diphosphate = 5-phospho-alpha-D-ribose 1-diphosphate + ATP [RHEA:18473]
Step 3 of 9: phosphoribosyl-AMP cyclohydrolase (EC 3.5.4.19); phosphoribosyl-ATP diphosphatase (EC 3.6.1.31). Genes: hisI (AS194_00490, A0A0T6DUK5)
  1-(5-phospho-beta-D-ribosyl)-5'-AMP + H2O = 1-(5-phospho-beta-D-ribosyl)-5-[(5-phospho-beta-D-ribosylamino)methylideneamino]imidazole-4-carboxamide [RHEA:20049]
  1-(5-phospho-beta-D-ribosyl)-ATP + H2O = 1-(5-phospho-beta-D-ribosyl)-5'-AMP + diphosphate + H(+) [RHEA:22828]
Step 4 of 9: 1-(5-phosphoribosyl)-5-[(5-phosphoribosylamino)methylideneamino]imidazole-4-carboxamide isomerase (EC 5.3.1.16). Genes: hisA (AS194_02255, A0A0T6DPW3)
  1-(5-phospho-beta-D-ribosyl)-5-[(5-phospho-beta-D-ribosylamino)methylideneamino]imidazole-4-carboxamide = 5-[(5-phospho-1-deoxy-D-ribulos-1-ylimino)methylamino]-1-(5-phospho-beta-D-ribosyl)imidazole-4-carboxamide [RHEA:15469]
Step 5 of 9: imidazole glycerol-phosphate synthase (EC 4.3.2.10). Genes: hisF (AS194_00060, A0A0T6DV12)
  5-[(5-phospho-1-deoxy-D-ribulos-1-ylimino)methylamino]-1-(5-phospho-beta-D-ribosyl)imidazole-4-carboxamide + L-glutamine = D-erythro-1-(imidazol-4-yl)glycerol 3-phosphate + 5-amino-1-(5-phospho-beta-D-ribosyl)imidazole-4-carboxamide + L-glutamate + H(+) [RHEA:24793]
Step 5 of 9: imidazole glycerol-phosphate synthase (EC 4.3.2.10); glutaminase (EC 3.5.1.2). Genes: hisH (AS194_02155, A0A0T6DQ90)
  5-[(5-phospho-1-deoxy-D-ribulos-1-ylimino)methylamino]-1-(5-phospho-beta-D-ribosyl)imidazole-4-carboxamide + L-glutamine = D-erythro-1-(imidazol-4-yl)glycerol 3-phosphate + 5-amino-1-(5-phospho-beta-D-ribosyl)imidazole-4-carboxamide + L-glutamate + H(+) [RHEA:24793]
  L-glutamine + H2O = L-glutamate + NH4(+) [RHEA:15889]
Step 6 of 9: imidazoleglycerol-phosphate dehydratase (EC 4.2.1.19). Genes: hisB (AS194_02150, A0A0T6DQ61)
  D-erythro-1-(imidazol-4-yl)glycerol 3-phosphate = 3-(imidazol-4-yl)-2-oxopropyl phosphate + H2O [RHEA:11040]
Step 7 of 9: histidinol-phosphate transaminase (EC 2.6.1.9). Genes: hisC (AS194_11150, A0A0T6DPH1), hisC (AS194_06400, A0A0T6DSV8)
  L-histidinol phosphate + 2-oxoglutarate = 3-(imidazol-4-yl)-2-oxopropyl phosphate + L-glutamate [RHEA:23744]
Step 9 of 9: histidinol dehydrogenase (EC 1.1.1.23). Genes: hisD (AS194_11155, A0A0T6DPJ7)
  L-histidinol + 2 NAD(+) + H2O = L-histidine + 2 NADH + 3 H(+) [RHEA:20641]

Not placed at a step:
Other members. Genes: hisZ (AS194_06845, A0A0T6DSJ6)
